Glycolysis in Marinobacter segnicrescens

Class: Carbohydrate degradation. Proteins placed by automatic annotation (unreviewed entries).

Sub-pathway: D-glyceraldehyde 3-phosphate and glycerone phosphate from D-glucose
Step 2 of 4: glucose-6-phosphate isomerase (EC 5.3.1.9). Genes: pgi (SAMN04487962_12431, A0A1I0H611)
  alpha-D-glucose 6-phosphate = beta-D-fructose 6-phosphate [RHEA:11816]
Step 3 of 4: diphosphate--fructose-6-phosphate 1-phosphotransferase (EC 2.7.1.90). Genes: pfp (SAMN04487962_1154, A0A1I0G1G7)
  beta-D-fructose 6-phosphate + diphosphate = beta-D-fructose 1,6-bisphosphate + phosphate + H(+) [RHEA:13613]
Step 4 of 4: fructose-bisphosphate aldolase (EC 4.1.2.13). Genes: SAMN04487962_10596 (A0A1I0CCU3)
  beta-D-fructose 1,6-bisphosphate = D-glyceraldehyde 3-phosphate + dihydroxyacetone phosphate [RHEA:14729]

Sub-pathway: D-glyceraldehyde 3-phosphate from glycerone phosphate
Step 1 of 1: triose-phosphate isomerase (EC 5.3.1.1). Genes: tpiA (SAMN04487962_12325, A0A1I0H2G7)
  D-glyceraldehyde 3-phosphate = dihydroxyacetone phosphate [RHEA:18585]

Sub-pathway: pyruvate from D-glyceraldehyde 3-phosphate
Step 2 of 5: phosphoglycerate kinase (EC 2.7.2.3). Genes: pgk (SAMN04487962_10597, A0A1I0CEP7)
  (2R)-3-phosphoglycerate + ATP = (2R)-3-phospho-glyceroyl phosphate + ADP [RHEA:14801]
Step 3 of 5: phosphoglycerate mutase (2,3-diphosphoglycerate-dependent) (EC 5.4.2.11); phosphoglycerate mutase (2,3-diphosphoglycerate-independent) (EC 5.4.2.12). Genes: gpmI (SAMN04487962_10822, A0A1I0DTG3)
  (2R)-2-phosphoglycerate = (2R)-3-phosphoglycerate [RHEA:15901]
Step 4 of 5: phosphopyruvate hydratase (EC 4.2.1.11). Genes: eno (SAMN04487962_101287, A0A1H9YQF1)
  (2R)-2-phosphoglycerate = phosphoenolpyruvate + H2O [RHEA:10164]
Step 5 of 5: pyruvate kinase (EC 2.7.1.40). Genes: SAMN04487962_101324 (A0A1H9YU67)
  pyruvate + ATP = phosphoenolpyruvate + ADP + H(+) [RHEA:18157]
